Organism: Brevibacillus nitrificans. Proteins placed by automatic annotation (unreviewed entries).

Member: preQ1 synthase (EC 1.7.1.13). Genes: queF (EDM59_28325, A0A3M8CTY5)
  7-aminomethyl-7-carbaguanine + 2 NADP(+) = 7-cyano-7-carbaguanine + 2 NADPH + 3 H(+) [RHEA:13409]
Member: tRNA-guanosine(34) preQ1 transglycosylase (EC 2.4.2.29). Genes: tgt (EDM59_17880, A0A3M8D9N2)
  7-aminomethyl-7-carbaguanine + guanosine(34) in tRNA = 7-aminomethyl-7-carbaguanosine(34) in tRNA + guanine [RHEA:24104]
Member: S-adenosylmethionine:tRNA ribosyltransferase-isomerase (EC 2.4.99.17). Genes: queA (EDM59_17875, A0A3M8D8S7)
  7-aminomethyl-7-carbaguanosine(34) in tRNA + S-adenosyl-L-methionine = epoxyqueuosine(34) in tRNA + adenine + L-methionine + 2 H(+) [RHEA:32155]

Pathway: tRNA-queuosine biosynthesis (trna modification) in Brevibacillus nitrificans.
